A pathway in Equus caballus.

Interactions (the order is not curated; it follows the arrows of the diagram):
1. (eca-mir-29c (MIR29C), eca-mir-29b-2 (MIR29B-2), eca-mir-29b (MIR29B)) -| PTEN_HUMAN (PMID 20086245, 21359530)
2. ATM stimulates Cctlp
3. ATM stimulates DNA-PK
4. ATM stimulates CHEK2
5. ATM stimulates BRCA1
6. ATM stimulates TP53
7. Cctlp binds BRCA1
8. BRCA1 stimulates BASC Comlex (MRE11, MSH6, MSH2, RAD50, Q8NBS1_HUMAN, BLM)
9. BRCA1 stimulates Swi/SNF
10. BRCA1 stimulates BRCA1
11. BRCA1 binds TP53
12. BRCA1 stimulates E2F1
13. BRCA1 stimulates CHK1_HUMAN
14. BRCA1 stimulates STAT1
15. BRCA1 stimulates ATF1
16. BRCA1 stimulates RB1
17. BRCA1 stimulates PLK1
18. BRCA1 stimulates POU2F1
19. BRCA1 modifies BACH1
20. TP53 stimulates PTEN_HUMAN
21. TP53 stimulates MDM2; MDM2 stimulates TP53
22. MDM2 -| TP53
23. CHK1_HUMAN stimulates TP53
24. CHK1_HUMAN -| CDC25A
25. CHK1_HUMAN -| CDC25B
26. RB1 -| E2F1
27. CHEK2 stimulates BRCA1
28. CHEK2 stimulates TP53
29. CHEK2 -| CDC25B
30. MIR21 -| PTEN_HUMAN (PMID 17681183)
31. MIR21 -| CDC25A (PMID 18591254)
32. ATR stimulates CHK1_HUMAN
33. SMAD2 stimulates E2F1
34. SMAD3 stimulates CDKN1A
35. SMAD3 stimulates CDKN2B
36. SMAD3 stimulates CDKN1B
37. CDKN1A -| CDK4
38. CDKN1A -| CDK2
39. CDKN1A -| CDK1
40. CDK4 -| RB1
41. p14 -| MDM2
42. AKT1 stimulates MDM2
43. AKT1 stimulates MAP3K5
44. CASP9 stimulates CASP3
45. p38 stimulates MYC
46. CASP8 stimulates CASP3
47. BAD -| BCL2
48. BCL2 -| BAX
49. BCL2 stimulates MMP1_HUMAN
50. NOXA1 -| BCL2
51. JAK1 stimulates p13K

Also drawn, without a connecting line: BARD1; PUMA

Genes and proteins (44): ATF1, POU2F1, CDKN1A, CDK4, MIR29C, CDC25B, ATM, CASP9, CASP8, ATR, CDK2, CDK1, MIR29B-2, CDC25A, TP53, NOXA1, MRE11, MAP3K5, BARD1, CASP3, RB1, BAD, BACH1, PLK1, SMAD2, SMAD3, MSH6, AKT1, MSH2, BCL2, MDM2, MIR29B, BRCA1, STAT1, CHEK2, BAX, RAD50, JAK1, MIR21, CDKN2B, CDKN1B, BLM, E2F1, MYC

Metabolites: DNA-PK

This is the pathway: Integrated cancer pathway
Equus caballus pathway, WikiPathways WP1971
This pathway was inferred from Homo sapiens pathway WP1971.gpml (WP1971_r137094) with a 81.0% conversion rate.
Classified as: cancer pathway; cancer

This integrated cancer pathway describes the key mechanisms involved in the development of cancer containing the key prognostic markers and pathogenetic factors.


Proteins on this pathway have targeted assays available via the CPTAC Assay Portal.

Notes on components:
- SMAD2: Tumor supressor
- CHEK2: Phosphorylated
- BRCA1: Phosphorylated
References:
- Gabriely G et al. (2008) MicroRNA 21 promotes glioma invasion by targeting matrix metalloproteinase regulators. Mol Cell Biol. PMID 18591254
- Wang C et al. (2011) miR-29b regulates migration of human breast cancer cells. Mol Cell Biochem. PMID 21359530
- Zhao JJ et al. (2010) microRNA expression profile and identification of miR-29 as a prognostic marker and pathogenetic factor by targeting CDK6 in mantle cell lymphoma. Blood. PMID 20086245
- Meng F et al. (2007) MicroRNA-21 regulates expression of the PTEN tumor suppressor gene in human hepatocellular cancer. Gastroenterology. PMID 17681183